Pathway: Glycerophospholipid metabolism - Chryseobacterium manosquense
KEGG pathway cmaq00564
Organism: Chryseobacterium manosquense (Prokaryotes > Bacteria > Bacteroidota > Chryseobacterium)
Projected from a reference pathway through KEGG orthologs, so not all of it need apply to this organism.
Only part of this genome's gene assignments is listed here.
Class: Metabolism > Lipid metabolism

Reactions
1,2-Diacyl-sn-glycerol => Phosphatidate. ATP + 1,2-Diacyl-sn-glycerol <=> ADP + Phosphatidate (R02240, EC 2.7.1.107). Catalysed by diacylglycerol kinase (ATP): H0S70_03795.
